Organism: Photobacterium frigidiphilum. Proteins placed by automatic annotation (unreviewed entries).

Sub-pathway: L-glutamate 5-semialdehyde from L-glutamate
Step 1 of 2: glutamate 5-kinase (EC 2.7.2.11). Genes: proB (C9J12_02095, A0A2T3JRX1)
  L-glutamate + ATP = L-glutamyl 5-phosphate + ADP [RHEA:14877]
Step 2 of 2: glutamate-5-semialdehyde dehydrogenase (EC 1.2.1.41). Genes: proA (C9J12_02090, A0A2T3JRP9)
  L-glutamate 5-semialdehyde + phosphate + NADP(+) = L-glutamyl 5-phosphate + NADPH + H(+) [RHEA:19541]

Sub-pathway: L-proline from L-glutamate 5-semialdehyde
Step 1 of 1: pyrroline-5-carboxylate reductase (EC 1.5.1.2). Genes: proC (C9J12_28220, A0A2T3J6E2)
  L-proline + NADP(+) = (S)-1-pyrroline-5-carboxylate + NADPH + 2 H(+) [RHEA:14109]
  L-proline + NAD(+) = (S)-1-pyrroline-5-carboxylate + NADH + 2 H(+) [RHEA:14105]

Pathway: L-proline biosynthesis (amino-acid biosynthesis) in Photobacterium frigidiphilum.
